Organism: Thellungiella parvula
Source: PlantRegMap
Method: promoter motif matches that lie in conserved elements or pass the FunTFBS conservation filter

Targets with a functional binding site (FunTFBS) (176):
Tp1g02850, Tp4g20060, Tp1g15610, Tp1g06550, Tp3g30870, Tp1g00110, Tp4g28300, Tp2g13820, Tp7g33410, Tp7g21100, Tp3g00430, Tp1g17240, Tp1g36620, Tp6g27000, Tp1g03410, Tp1g01610, Tp1g39900, Tp2g05160, Tp6g30840, Tp4g04840, Tp1g39920, Tp4g11660, Tp5g08240, Tp4g11180, Tp4g22830,
Tp6g38610, Tp2g03430, Tp4g27920, Tp2g14400, Tp1g20510, Tp4g27880, Tp7g21040, Tp5g05680, Tp7g00540, Tp3g04070, Tp1g40520, Tp2g13890, Tp6g27750, Tp7g24610, Tp5g01270, Tp1g34460, Tp1g29530, Tp7g33330, Tp6g14230, Tp6g04160, Tp7g33420, Tp7g11980, Tp1g02540, Tp5g26120, Tp5g32160,
Tp3g20360, Tp6g40470, Tp3g24100, Tp7g31220, Tp1g36790, Tp3g08320, Tp2g30350, Tp2g04070, Tp5g35120, Tp1g16120, Tp4g00360, Tp2g16930, Tp6g21630, Tp1g41870, Tp2g06720, Tp1g09520, Tp1g23830, Tp7g11720, Tp1g00070, Tp5g07830, Tp1g08560, Tp2g19210, Tp6g25410, Tp3g19070, Tp7g01600,
Tp7g36030, Tp3g17550, Tp5g34900, Tp7g24620, Tp2g20750, Tp7g16700, Tp7g34690, Tp3g01980, Tp2g07540, Tp3g09340, Tp2g24760, Tp5g02230, Tp6g16620, Tp5g25110, Tp2g14170, Tp7g16150, Tp1g00510, Tp7g08250, Tp5g34400, Tp5g05370, Tp2g15920, Tp6g19900, Tp4g19310, Tp3g16620, Tp5g24960,
Tp7g25850, Tp6g27970, Tp3g29700, Tp6g26930, Tp3g07730, Tp1g39720, Tp5g35100, Tp3g08740, Tp6g19910, Tp5g14240, Tp5g05670, Tp3g06510, Tp2g08060, Tp1g23740, Tp2g27910, Tp6g28570, Tp3g33590, Tp3g16150, Tp5g35770, Tp1g08160, Tp2g20740, Tp5g29150, Tp1g19410, Tp1g15450, Tp5g28940,
Tp5g02810, Tp2g25180, Tp5g30220, Tp5g22700, Tp1g02690, Tp6g36810, Tp5g28830, Tp1g02860, Tp2g13080, Tp2g25020, Tp6g20840, Tp3g11810, Tp7g28150, Tp2g13490, Tp2g27410, Tp2g13320, Tp7g14140, Tp2g30220, Tp4g25640, Tp7g26310, Tp6g20390, Tp1g02740, Tp5g23680, Tp6g24570, Tp4g14330,
Tp2g25810, Tp6g31200, Tp3g22410, Tp6g27600, Tp1g36740, Tp1g06300, Tp6g29070, Tp2g01180, Tp4g20240, Tp7g32220, Tp7g21360, Tp4g12770, Tp3g21230, Tp1g35870, Tp4g02690, Tp7g16690, Tp7g15270, Tp7g26860, Tp2g09310, Tp6g34460, Tp6g20920, Tp4g22160, Tp6g27220, Tp1g00160, Tp3g01990,
Tp7g30610

Targets with a motif in a conserved element (1254):
Tp1g00590 Tp1g00820 Tp1g00960 Tp1g01130 Tp1g01160 Tp1g01200 Tp1g01270 Tp1g01710 Tp1g01850 Tp1g02030 Tp1g02050 Tp1g02320 Tp1g02330 Tp1g02420 Tp1g02530 Tp1g02700 Tp1g02750 Tp1g02940 Tp1g03220 Tp1g03230 Tp1g03450 Tp1g03620 Tp1g03690 Tp1g03740 Tp1g03800
Tp1g03920 Tp1g04240 Tp1g04410 Tp1g04470 Tp1g04620 Tp1g04630 Tp1g04740 Tp1g04750 Tp1g04770 Tp1g04790 Tp1g05050 Tp1g05380 Tp1g05390 Tp1g05460 Tp1g05580 Tp1g06160 Tp1g06650 Tp1g06920 Tp1g06960 Tp1g07120 Tp1g07200 Tp1g07210 Tp1g07450 Tp1g07700 Tp1g07880
Tp1g07890 Tp1g07910 Tp1g08350 Tp1g08440 Tp1g08480 Tp1g09050 Tp1g09080 Tp1g09350 Tp1g09490 Tp1g09590 Tp1g09700 Tp1g09710 Tp1g09760 Tp1g10020 Tp1g10130 Tp1g10220 Tp1g10700 Tp1g10800 Tp1g10820 Tp1g10960 Tp1g11030 Tp1g11180 Tp1g11300 Tp1g11320 Tp1g11610
Tp1g11720 Tp1g11880 Tp1g12110 Tp1g12740 Tp1g12930 Tp1g12950 Tp1g13120 Tp1g13220 Tp1g13300 Tp1g13450 Tp1g13610 Tp1g13660 Tp1g13770 Tp1g13990 Tp1g14100 Tp1g14380 Tp1g14390 Tp1g14710 Tp1g14830 Tp1g14870 Tp1g15060 Tp1g15070 Tp1g15180 Tp1g15910 Tp1g15920
Tp1g15990 Tp1g16080 Tp1g16180 Tp1g16220 Tp1g16350 Tp1g16640 Tp1g17000 Tp1g17490 Tp1g17650 Tp1g17970 Tp1g18280 Tp1g18290 Tp1g18300 Tp1g18340 Tp1g18410 Tp1g18430 Tp1g18670 Tp1g18680 Tp1g18910 Tp1g19140 Tp1g19440 Tp1g19660 Tp1g19800 Tp1g20040 Tp1g20130
Tp1g20140 Tp1g20160 Tp1g20220 Tp1g20550 Tp1g20840 Tp1g20890 Tp1g21370 Tp1g21380 Tp1g21660 Tp1g22030 Tp1g22180 Tp1g22280 Tp1g22630 Tp1g22710 Tp1g22950 Tp1g22990 Tp1g23040 Tp1g23090 Tp1g23500 Tp1g23660 Tp1g23870 Tp1g24060 Tp1g24170 Tp1g24430 Tp1g24520
Tp1g24720 Tp1g24930 Tp1g25140 Tp1g25200 Tp1g25210 Tp1g25570 Tp1g25780 Tp1g25990 Tp1g26190 Tp1g26330 Tp1g26550 Tp1g27470 Tp1g27600 Tp1g27630 Tp1g27920 Tp1g28220 Tp1g28460 Tp1g28610 Tp1g28700 Tp1g28720 Tp1g28770 Tp1g29230 Tp1g29240 Tp1g29810 Tp1g29820
Tp1g31260 Tp1g31990 Tp1g33520 Tp1g33620 Tp1g33810 Tp1g34380 Tp1g34830 Tp1g34840 Tp1g35040 Tp1g35070 Tp1g35380 Tp1g35430 Tp1g35480 Tp1g35520 Tp1g35530 Tp1g35840 Tp1g36450 Tp1g36480 Tp1g36890 Tp1g37060 Tp1g37130 Tp1g37290 Tp1g37510 Tp1g37840 Tp1g38140
Tp1g38400 Tp1g38780 Tp1g39060 Tp1g39070 Tp1g39120 Tp1g39270 Tp1g39310 Tp1g39490 Tp1g39500 Tp1g39610 Tp1g39880 Tp1g40190 Tp1g40260 Tp1g40460 Tp1g40880 Tp1g41030 Tp1g41040 Tp1g41430 Tp1g41900 Tp2g00100 Tp2g00650 Tp2g00750 Tp2g00880 Tp2g00960 Tp2g01020
Tp2g01110 Tp2g01140 Tp2g01570 Tp2g01790 Tp2g02180 Tp2g02240 Tp2g02260 Tp2g02280 Tp2g02290 Tp2g03050 Tp2g03260 Tp2g03440 Tp2g03890 Tp2g04050 Tp2g04210 Tp2g04530 Tp2g04620 Tp2g04740 Tp2g04800 Tp2g04920 Tp2g05030 Tp2g05220 Tp2g05250 Tp2g05360 Tp2g07710
Tp2g08270 Tp2g08490 Tp2g08610 Tp2g09000 Tp2g09050 Tp2g09320 Tp2g09480 Tp2g09880 Tp2g10230 Tp2g10250 Tp2g10280 Tp2g10290 Tp2g10340 Tp2g10540 Tp2g11120 Tp2g11140 Tp2g11190 Tp2g11200 Tp2g11400 Tp2g11640 Tp2g11880 Tp2g11950 Tp2g12000 Tp2g12390 Tp2g12400
Tp2g12430 Tp2g12660 Tp2g12700 Tp2g12930 Tp2g13030 Tp2g13070 Tp2g13130 Tp2g13350 Tp2g13380 Tp2g13470 Tp2g13690 Tp2g13710 Tp2g14060 Tp2g14290 Tp2g14490 Tp2g14640 Tp2g14820 Tp2g14970 Tp2g15090 Tp2g15100 Tp2g15860 Tp2g16420 Tp2g16560 Tp2g17040 Tp2g17090
Tp2g17220 Tp2g18070 Tp2g18100 Tp2g18170 Tp2g19200 Tp2g19340 Tp2g19610 Tp2g19820 Tp2g20130 Tp2g21040 Tp2g21910 Tp2g22110 Tp2g22330 Tp2g22430 Tp2g22710 Tp2g22820 Tp2g23200 Tp2g23410 Tp2g23590 Tp2g23730 Tp2g23810 Tp2g23860 Tp2g23890 Tp2g23930 Tp2g24060
Tp2g24500 Tp2g24680 Tp2g24740 Tp2g24880 Tp2g25270 Tp2g25660 Tp2g25680 Tp2g25740 Tp2g26030 Tp2g26320 Tp2g26620 Tp2g27140 Tp2g27210 Tp2g27220 Tp2g28380 Tp2g29020 Tp2g29050 Tp2g29080 Tp2g29190 Tp2g29380 Tp2g29410 Tp2g29880 Tp2g30180 Tp2g30340 Tp3g00280
Tp3g00290 Tp3g00560 Tp3g00610 Tp3g00760 Tp3g01170 Tp3g01360 Tp3g01540 Tp3g01760 Tp3g01810 Tp3g01850 Tp3g01860 Tp3g01960 Tp3g02160 Tp3g02440 Tp3g02630 Tp3g02660 Tp3g02680 Tp3g02740 Tp3g02920 Tp3g03200 Tp3g03250 Tp3g03330 Tp3g03340 Tp3g03470 Tp3g03920
Tp3g04080 Tp3g04390 Tp3g04450 Tp3g04950 Tp3g05050 Tp3g05070 Tp3g05080 Tp3g05130 Tp3g05280 Tp3g05540 Tp3g05890 Tp3g05900 Tp3g06340 Tp3g06480 Tp3g06490 Tp3g06800 Tp3g06940 Tp3g06970 Tp3g07000 Tp3g07150 Tp3g07250 Tp3g07420 Tp3g07750 Tp3g07800 Tp3g08030
Tp3g08110 Tp3g08370 Tp3g08590 Tp3g08760 Tp3g08880 Tp3g09050 Tp3g09460 Tp3g09620 Tp3g09640 Tp3g09720 Tp3g09990 Tp3g10510 Tp3g10920 Tp3g10970 Tp3g11060 Tp3g11390 Tp3g11760 Tp3g11790 Tp3g11970 Tp3g12160 Tp3g12270 Tp3g12700 Tp3g12760 Tp3g13020 Tp3g13120
Tp3g13150 Tp3g13320 Tp3g13460 Tp3g13710 Tp3g13720 Tp3g13780 Tp3g13900 Tp3g13950 Tp3g14210 Tp3g14290 Tp3g14410 Tp3g14540 Tp3g14740 Tp3g14750 Tp3g14840 Tp3g14880 Tp3g15120 Tp3g15150 Tp3g15390 Tp3g15460 Tp3g15730 Tp3g15930 Tp3g16200 Tp3g16420 Tp3g16430
Tp3g16870 Tp3g16980 Tp3g17220 Tp3g17260 Tp3g17350 Tp3g17360 Tp3g17430 Tp3g17540 Tp3g17780 Tp3g17830 Tp3g17930 Tp3g18250 Tp3g18280 Tp3g18400 Tp3g18580 Tp3g18900 Tp3g18960 Tp3g19160 Tp3g19320 Tp3g19330 Tp3g19660 Tp3g19930 Tp3g20150 Tp3g20470 Tp3g20480
Tp3g20510 Tp3g20530 Tp3g20560 Tp3g20710 Tp3g20800 Tp3g20900 Tp3g21090 Tp3g21400 Tp3g21410 Tp3g21420 Tp3g21450 Tp3g21770 Tp3g22120 Tp3g22200 Tp3g22210 Tp3g22270 Tp3g22290 Tp3g22440 Tp3g22750 Tp3g22970 Tp3g23020 Tp3g23610 Tp3g24230 Tp3g24920 Tp3g25380
Tp3g26690 Tp3g27060 Tp3g27280 Tp3g28580 Tp3g29440 Tp3g30310 Tp3g30320 Tp3g30460 Tp3g30590 Tp3g30910 Tp3g31200 Tp3g32340 Tp3g32630 Tp3g32920 Tp3g32970 Tp3g32990 Tp3g33070 Tp3g33380 Tp3g33500 Tp3g33680 Tp3g33690 Tp3g33980 Tp4g00320 Tp4g00470 Tp4g00490
Tp4g00860 Tp4g00980 Tp4g01640 Tp4g01790 Tp4g01880 Tp4g02090 Tp4g02120 Tp4g02420 Tp4g02450 Tp4g03350 Tp4g03450 Tp4g03520 Tp4g03600 Tp4g03910 Tp4g03950 Tp4g03960 Tp4g04010 Tp4g04340 Tp4g04680 Tp4g05550 Tp4g06550 Tp4g08210 Tp4g08370 Tp4g08770 Tp4g10410
Tp4g10740 Tp4g10960 Tp4g11080 Tp4g11140 Tp4g11330 Tp4g11560 Tp4g11650 Tp4g11710 Tp4g11860 Tp4g12130 Tp4g12500 Tp4g12540 Tp4g12830 Tp4g13050 Tp4g13220 Tp4g13360 Tp4g13410 Tp4g13440 Tp4g13460 Tp4g13880 Tp4g14030 Tp4g14410 Tp4g14610 Tp4g14800 Tp4g14830
Tp4g15000 Tp4g15050 Tp4g15330 Tp4g15620 Tp4g15640 Tp4g15720 Tp4g16080 Tp4g16720 Tp4g16730 Tp4g16790 Tp4g16940 Tp4g17000 Tp4g17030 Tp4g17330 Tp4g17340 Tp4g17620 Tp4g17690 Tp4g17820 Tp4g17870 Tp4g18190 Tp4g18270 Tp4g18310 Tp4g18420 Tp4g18450 Tp4g18690
Tp4g18720 Tp4g18860 Tp4g18940 Tp4g19680 Tp4g19940 Tp4g20380 Tp4g20400 Tp4g20410 Tp4g20540 Tp4g20580 Tp4g20600 Tp4g20660 Tp4g20910 Tp4g20920 Tp4g21080 Tp4g21370 Tp4g21540 Tp4g21590 Tp4g21910 Tp4g21920 Tp4g22080 Tp4g22110 Tp4g22360 Tp4g22870 Tp4g23010
Tp4g23020 Tp4g23080 Tp4g23200 Tp4g23280 Tp4g23300 Tp4g23400 Tp4g23520 Tp4g23660 Tp4g23960 Tp4g24380 Tp4g24530 Tp4g24630 Tp4g24700 Tp4g25260 Tp4g25300 Tp4g25310 Tp4g25340 Tp4g25510 Tp4g25760 Tp4g26070 Tp4g26590 Tp4g26670 Tp4g26760 Tp4g27110 Tp4g27360
Tp4g27430 Tp4g27520 Tp4g27550 Tp4g27680 Tp4g27710 Tp4g27830 Tp4g28080 Tp4g28320 Tp4g28330 Tp4g28340 Tp4g28380 Tp4g28400 Tp4g28470 Tp4g28630 Tp4g28740 Tp4g28970 Tp4g29430 Tp4g29460 Tp4g29470 Tp4g29570 Tp4g29780 Tp4g29830 Tp4g29930 Tp5g00250 Tp5g00300
Tp5g00320 Tp5g00360 Tp5g00930 Tp5g01210 Tp5g01250 Tp5g01520 Tp5g01570 Tp5g01620 Tp5g01630 Tp5g02110 Tp5g02220 Tp5g02250 Tp5g02720 Tp5g02830 Tp5g02950 Tp5g03050 Tp5g03500 Tp5g03710 Tp5g03730 Tp5g03800 Tp5g03960 Tp5g04220 Tp5g04250 Tp5g04420 Tp5g04740
Tp5g04800 Tp5g04910 Tp5g04960 Tp5g05000 Tp5g05580 Tp5g05660 Tp5g05700 Tp5g05790 Tp5g05970 Tp5g05990 Tp5g06020 Tp5g06380 Tp5g06540 Tp5g06820 Tp5g07020 Tp5g07110 Tp5g07220 Tp5g07370 Tp5g07440 Tp5g07710 Tp5g07730 Tp5g07980 Tp5g08070 Tp5g08340 Tp5g08960
Tp5g09080 Tp5g09320 Tp5g09410 Tp5g09420 Tp5g09640 Tp5g09810 Tp5g10110 Tp5g10320 Tp5g10420 Tp5g10520 Tp5g10590 Tp5g10930 Tp5g10980 Tp5g11450 Tp5g11590 Tp5g11790 Tp5g12720 Tp5g12810 Tp5g12940 Tp5g13240 Tp5g13330 Tp5g13750 Tp5g13810 Tp5g13820 Tp5g14040
Tp5g14120 Tp5g15050 Tp5g15170 Tp5g15610 Tp5g15640 Tp5g15680 Tp5g16040 Tp5g16380 Tp5g17210 Tp5g17250 Tp5g17290 Tp5g18280 Tp5g20200 Tp5g20660 Tp5g20950 Tp5g21260 Tp5g21310 Tp5g21350 Tp5g21980 Tp5g22320 Tp5g22760 Tp5g22910 Tp5g23130 Tp5g23740 Tp5g23890
Tp5g24470 Tp5g24900 Tp5g25080 Tp5g25480 Tp5g25530 Tp5g25550 Tp5g25790 Tp5g25890 Tp5g26390 Tp5g26400 Tp5g26410 Tp5g26720 Tp5g27050 Tp5g27110 Tp5g27300 Tp5g27480 Tp5g27900 Tp5g28010 Tp5g28020 Tp5g28180 Tp5g28270 Tp5g28540 Tp5g28770 Tp5g28800 Tp5g28980
Tp5g29050 Tp5g29140 Tp5g29310 Tp5g29630 Tp5g29680 Tp5g29700 Tp5g29810 Tp5g30020 Tp5g30100 Tp5g30200 Tp5g30230 Tp5g30510 Tp5g30550 Tp5g30670 Tp5g30850 Tp5g30900 Tp5g30990 Tp5g31100 Tp5g31290 Tp5g31480 Tp5g31700 Tp5g31780 Tp5g32000 Tp5g32580 Tp5g32760
Tp5g32830 Tp5g32910 Tp5g33160 Tp5g33260 Tp5g33290 Tp5g33390 Tp5g33620 Tp5g33740 Tp5g33900 Tp5g33910 Tp5g33920 Tp5g34040 Tp5g34250 Tp5g34280 Tp5g34410 Tp5g34470 Tp5g34480 Tp5g34670 Tp5g34700 Tp6g00240 Tp6g00420 Tp6g00450 Tp6g00500 Tp6g00540 Tp6g00870
Tp6g01330 Tp6g01520 Tp6g01570 Tp6g01650 Tp6g01890 Tp6g02150 Tp6g02160 Tp6g02500 Tp6g02830 Tp6g03040 Tp6g03110 Tp6g03130 Tp6g03140 Tp6g03180 Tp6g03250 Tp6g03310 Tp6g03440 Tp6g04000 Tp6g04460 Tp6g04580 Tp6g04830 Tp6g05430 Tp6g05630 Tp6g06070 Tp6g06260
Tp6g07260 Tp6g07390 Tp6g07440 Tp6g07500 Tp6g08380 Tp6g08550 Tp6g08630 Tp6g09350 Tp6g09560 Tp6g10130 Tp6g11680 Tp6g12030 Tp6g12630 Tp6g13090 Tp6g13240 Tp6g13840 Tp6g14540 Tp6g14740 Tp6g15080 Tp6g15120 Tp6g15140 Tp6g15390 Tp6g15560 Tp6g15710 Tp6g15960
Tp6g16020 Tp6g16260 Tp6g16350 Tp6g16410 Tp6g16630 Tp6g16710 Tp6g16970 Tp6g17320 Tp6g17380 Tp6g17410 Tp6g17440 Tp6g17520 Tp6g17530 Tp6g17640 Tp6g17860 Tp6g18100 Tp6g18190 Tp6g18320 Tp6g18370 Tp6g18480 Tp6g18490 Tp6g18610 Tp6g18720 Tp6g18770 Tp6g18860
Tp6g18880 Tp6g18910 Tp6g19110 Tp6g19460 Tp6g19480 Tp6g19560 Tp6g19570 Tp6g19680 Tp6g19800 Tp6g19990 Tp6g20000 Tp6g20040 Tp6g20430 Tp6g20690 Tp6g20700 Tp6g20850 Tp6g21300 Tp6g21700 Tp6g21960 Tp6g22030 Tp6g22210 Tp6g22230 Tp6g22340 Tp6g22450 Tp6g22810
Tp6g22920 Tp6g23010 Tp6g23050 Tp6g23180 Tp6g23350 Tp6g23520 Tp6g23550 Tp6g23850 Tp6g24040 Tp6g24170 Tp6g24540 Tp6g24590 Tp6g24990 Tp6g25290 Tp6g25420 Tp6g25480 Tp6g25640 Tp6g25750 Tp6g25790 Tp6g25800 Tp6g26000 Tp6g26090 Tp6g26460 Tp6g26510 Tp6g27330
Tp6g27390 Tp6g27430 Tp6g27490 Tp6g27780 Tp6g27900 Tp6g27930 Tp6g28100 Tp6g28130 Tp6g28210 Tp6g28440 Tp6g28510 Tp6g28680 Tp6g28910 Tp6g28990 Tp6g29280 Tp6g29630 Tp6g29780 Tp6g29790 Tp6g29800 Tp6g29980 Tp6g30000 Tp6g30420 Tp6g30710 Tp6g30800 Tp6g30810
Tp6g30880 Tp6g31120 Tp6g31230 Tp6g31290 Tp6g31440 Tp6g31590 Tp6g31910 Tp6g32280 Tp6g32470 Tp6g32590 Tp6g33000 Tp6g33120 Tp6g33380 Tp6g33440 Tp6g33500 Tp6g33510 Tp6g33540 Tp6g33640 Tp6g33860 Tp6g33910 Tp6g34310 Tp6g34490 Tp6g34540 Tp6g34550 Tp6g34660
Tp6g34760 Tp6g34830 Tp6g34950 Tp6g34990 Tp6g35140 Tp6g35230 Tp6g35430 Tp6g35620 Tp6g36070 Tp6g36250 Tp6g36300 Tp6g36350 Tp6g36550 Tp6g36850 Tp6g36940 Tp6g36960 Tp6g37260 Tp6g37730 Tp6g37870 Tp6g38270 Tp6g38290 Tp6g38440 Tp6g38970 Tp6g38990 Tp6g39050
Tp6g39210 Tp6g39220 Tp6g39570 Tp6g39650 Tp6g39780 Tp6g40080 Tp6g40320 Tp6g40570 Tp6g40860 Tp7g00030 Tp7g00160 Tp7g00210 Tp7g00260 Tp7g00730 Tp7g00750 Tp7g01120 Tp7g01340 Tp7g01370 Tp7g01650 Tp7g01670 Tp7g02050 Tp7g02100 Tp7g02120 Tp7g02130 Tp7g02210
Tp7g02240 Tp7g02350 Tp7g02760 Tp7g04390 Tp7g04430 Tp7g05420 Tp7g06200 Tp7g11250 Tp7g11440 Tp7g11730 Tp7g11830 Tp7g12020 Tp7g12490 Tp7g12660 Tp7g12900 Tp7g13310 Tp7g13400 Tp7g13620 Tp7g13760 Tp7g13870 Tp7g14330 Tp7g14340 Tp7g14540 Tp7g14620 Tp7g14660
Tp7g14670 Tp7g15190 Tp7g15420 Tp7g15470 Tp7g15630 Tp7g15770 Tp7g16080 Tp7g16100 Tp7g16310 Tp7g16350 Tp7g16590 Tp7g16730 Tp7g16970 Tp7g17420 Tp7g17660 Tp7g17950 Tp7g18240 Tp7g18420 Tp7g18480 Tp7g18490 Tp7g18560 Tp7g18650 Tp7g18810 Tp7g19030 Tp7g19040
Tp7g19550 Tp7g19580 Tp7g19650 Tp7g19960 Tp7g20300 Tp7g20410 Tp7g20490 Tp7g20610 Tp7g20690 Tp7g21380 Tp7g21680 Tp7g21740 Tp7g21940 Tp7g22060 Tp7g22150 Tp7g22330 Tp7g22390 Tp7g22420 Tp7g22540 Tp7g22660 Tp7g22770 Tp7g22810 Tp7g22940 Tp7g23000 Tp7g23110
Tp7g23300 Tp7g23570 Tp7g23750 Tp7g23950 Tp7g24080 Tp7g24200 Tp7g24310 Tp7g24570 Tp7g24630 Tp7g24670 Tp7g24860 Tp7g25410 Tp7g25880 Tp7g25970 Tp7g26030 Tp7g26140 Tp7g26170 Tp7g26630 Tp7g26730 Tp7g26910 Tp7g27020 Tp7g27030 Tp7g27270 Tp7g27310 Tp7g27980
Tp7g28040 Tp7g28080 Tp7g28120 Tp7g28410 Tp7g28800 Tp7g28850 Tp7g28910 Tp7g29380 Tp7g29540 Tp7g29650 Tp7g29800 Tp7g29950 Tp7g29990 Tp7g30200 Tp7g30250 Tp7g30300 Tp7g30440 Tp7g30450 Tp7g30520 Tp7g30620 Tp7g30700 Tp7g30740 Tp7g30750 Tp7g31050 Tp7g31060
Tp7g31180 Tp7g31250 Tp7g31270 Tp7g31350 Tp7g31580 Tp7g31750 Tp7g31760 Tp7g31780 Tp7g31910 Tp7g31960 Tp7g32110 Tp7g32200 Tp7g32330 Tp7g32750 Tp7g32770 Tp7g32840 Tp7g32950 Tp7g33000 Tp7g33010 Tp7g33020 Tp7g33100 Tp7g33170 Tp7g33230 Tp7g33550 Tp7g33660
Tp7g33680 Tp7g33930 Tp7g33940 Tp7g33980 Tp7g34030 Tp7g34060 Tp7g34190 Tp7g34390 Tp7g34400 Tp7g34520 Tp7g34550 Tp7g34730 Tp7g34850 Tp7g35110 Tp7g35280 Tp7g35390 Tp7g35590 Tp7g35610 Tp7g35660 Tp7g35800 Tp7g35890 Tp7g36550 Tp7g36640 Tp7g36680 Tp7g36770
Tp7g36780 Tp7g37010 Tp7g37570 Tp7g37620

Regulon: Tp2g13010 targets
